IMP biosynthesis via salvage pathway in Lederbergia lenta

Class: Purine metabolism. Proteins placed by automatic annotation (unreviewed entries).

Sub-pathway: IMP from hypoxanthine
Step 1 of 1: hypoxanthine phosphoribosyltransferase (EC 2.4.2.8). Genes: hprT (NCTC4824_00079, A0A2X4VLV9)
  IMP + diphosphate = hypoxanthine + 5-phospho-alpha-D-ribose 1-diphosphate [RHEA:17973]
  GMP + diphosphate = guanine + 5-phospho-alpha-D-ribose 1-diphosphate [RHEA:25424]
